One subsystem of 71388.4 (emmamglass/ProbioticsAndWomensHealth), a genome-scale metabolic model of Vibrio halioticoli: 33 reactions and 37 genes.
The model file names no subsystems; reactions are grouped by the subsystem or pathway that their identifiers have in BiGG, VMH, KEGG or MetaCyc, so a group may be only a fragment of its pathway.
Identifiers like vbr:A6E01_08480 are KEGG genes, often of other species, which seem to stand in for this genome's matching genes.

reaction | equation | compartment | EC | gene rule | PMID
ACCOACr | H2CO3 + ATP + Acetyl-CoA → Malonyl-CoA + ADP + Phosphate + H+ | cytosol | 6.4.1.2 | vbr:A6E01_08480 or vbr:A6E01_12230 or vbr:A6E01_12235 or vbr:A6E01_09645 | -
FabD | H+ + Malonyl-CoA + ACP ⇌ CoA + Malonyl-acyl-carrierprotein- | cytosol | 2.3.1.39, 2.3.1.85, 2.3.1.86 | vbr:A6E01_08845 | -
3-oxo-hexanoyl-[acyl-carrier protein] synthase | Butyryl-ACP + Malonyl-acyl-carrierprotein- ⇌ 3-Oxohexanoyl-[acp] + CO2 + ACP | cytosol | 2.3.1.179, 2.3.1.180, 2.3.1.41 | vbr:A6E01_08505 or vtu:IX91_16600 or vph:VPUCM_0982 or vbr:A6E01_08830 or aok:A3BBH6_12050 or mfla:GO485_08230 or taj:C1A40_11215 | -
3-Hydroxyhexanoyl-[Acyl-Carrier Protein] Reductase | NADP + D-3-Hydroxyhexanoyl-[acp] ⇌ NADPH + 3-Oxohexanoyl-[acp] | cytosol | 1.1.1.100, 2.3.1.85, 2.3.1.86 | wfu:AXE80_01330 or vpk:M636_02345 or roc:HF520_05630 or aua:M673_00830 or vex:VEA_003354 or dwd:DSCW_59070 or vbr:A6E01_08840 or ror:RORB6_13920 or ala:BFG52_14760 or bsed:DN745_17225 or vtu:IX91_16590 or ibu:IB211_01449c or ppen:T256_04190 | -
3-oxoacyl-[acyl-carrier-protein] synthase | Myristoyl-ACP + Malonyl-acyl-carrierprotein- ⇌ 3-oxohexadecanoyl-acp + CO2 + ACP | cytosol | 2.3.1.179, 2.3.1.180, 2.3.1.41 | vbr:A6E01_08505 or vtu:IX91_16600 or vph:VPUCM_0982 or vbr:A6E01_08830 or aok:A3BBH6_12050 or mfla:GO485_08230 or taj:C1A40_11215 | -
(3R)-3-Hydroxypalmitoyl-[acyl-carrier-protein]:NADP+ oxidoreductase | NADP + 2 H+ + R-3-hydroxypalmitoyl-acyl-carrierprotein- ⇌ NADPH + 3-oxohexadecanoyl-acp | cytosol | 1.1.1.100, 2.3.1.85, 2.3.1.86 | wfu:AXE80_01330 or vpk:M636_02345 or roc:HF520_05630 or aua:M673_00830 or vex:VEA_003354 or dwd:DSCW_59070 or vbr:A6E01_08840 or ror:RORB6_13920 or ala:BFG52_14760 or bsed:DN745_17225 or vtu:IX91_16590 or ibu:IB211_01449c or ppen:T256_04190 | -
3-oxo-decanoyl-[acyl-carrier protein] synthase | Octanoyl-ACP + Malonyl-acyl-carrierprotein- ⇌ 3-oxodecanoyl-acp + CO2 + ACP | cytosol | 2.3.1.179, 2.3.1.180, 2.3.1.41 | vbr:A6E01_08505 or vtu:IX91_16600 or vph:VPUCM_0982 or vbr:A6E01_08830 or aok:A3BBH6_12050 or mfla:GO485_08230 or taj:C1A40_11215 | -
(3R)-3-Hydroxydecanoyl-[acyl-carrier-protein]:NADP+ oxidoreductase | NADP + (R)-3-Hydroxydecanoyl-[acyl-carrier protein] ⇌ NADPH + H+ + 3-oxodecanoyl-acp | cytosol | 1.1.1.100, 2.3.1.85, 2.3.1.86 | wfu:AXE80_01330 or vpk:M636_02345 or roc:HF520_05630 or aua:M673_00830 or vex:VEA_003354 or dwd:DSCW_59070 or vbr:A6E01_08840 or ror:RORB6_13920 or ala:BFG52_14760 or bsed:DN745_17225 or vtu:IX91_16590 or ibu:IB211_01449c or ppen:T256_04190 | -
Beta-Ketoacyl-Acp Synthetase | Dodecanoyl-ACP + Malonyl-acyl-carrierprotein- ⇌ 3-oxotetradecanoyl-acp + CO2 + ACP | cytosol | 2.3.1.179, 2.3.1.180, 2.3.1.41 | vbr:A6E01_08505 or vtu:IX91_16600 or vph:VPUCM_0982 or vbr:A6E01_08830 or aok:A3BBH6_12050 or mfla:GO485_08230 or taj:C1A40_11215 | -
3-Oxo-Meristoyl-[Acyl-Carrier Protein] Reductase | NADP + HMA ⇌ NADPH + 3-oxotetradecanoyl-acp | cytosol | 1.1.1.100, 2.3.1.85, 2.3.1.86 | wfu:AXE80_01330 or vpk:M636_02345 or roc:HF520_05630 or aua:M673_00830 or vex:VEA_003354 or dwd:DSCW_59070 or vbr:A6E01_08840 or ror:RORB6_13920 or ala:BFG52_14760 or bsed:DN745_17225 or vtu:IX91_16590 or ibu:IB211_01449c or ppen:T256_04190 | -
3-oxo-octanoyl-[acyl-carrier protein] synthase | Hexanoyl-ACP + H+ + Malonyl-acyl-carrierprotein- ⇌ 3-oxooctanoyl-acp + CO2 + ACP | cytosol | 2.3.1.179, 2.3.1.180, 2.3.1.41 | vbr:A6E01_08505 or vtu:IX91_16600 or vph:VPUCM_0982 or vbr:A6E01_08830 or aok:A3BBH6_12050 or mfla:GO485_08230 or taj:C1A40_11215 | -
(3R)-3-Hydroxyoctanoyl-[acyl-carrier-protein]:NADP+ oxidoreductase | NADP + (R)-3-Hydroxyoctanoyl-[acyl-carrier protein] ⇌ NADPH + H+ + 3-oxooctanoyl-acp | cytosol | 1.1.1.100, 2.3.1.85, 2.3.1.86 | wfu:AXE80_01330 or vpk:M636_02345 or roc:HF520_05630 or aua:M673_00830 or vex:VEA_003354 or dwd:DSCW_59070 or vbr:A6E01_08840 or ror:RORB6_13920 or ala:BFG52_14760 or bsed:DN745_17225 or vtu:IX91_16590 or ibu:IB211_01449c or ppen:T256_04190 | -
Acetoacetyl-[Acyl-Carrier Protein] Synthase | Acetyl-ACP + Malonyl-acyl-carrierprotein- ⇌ Acetoacetyl-ACP + CO2 + ACP | cytosol | 2.3.1.179, 2.3.1.180, 2.3.1.41 | vbr:A6E01_08505 or vtu:IX91_16600 or vph:VPUCM_0982 or vbr:A6E01_08830 or aok:A3BBH6_12050 or mfla:GO485_08230 or taj:C1A40_11215 | -
(3R)-3-Hydroxybutanoyl-[acyl-carrier protein]:NADP+ oxidoreductase | NADP + (R)-3-Hydroxybutanoyl-[acyl-carrier protein] ⇌ NADPH + Acetoacetyl-ACP | cytosol | 1.1.1.100, 2.3.1.85, 2.3.1.86 | wfu:AXE80_01330 or vpk:M636_02345 or roc:HF520_05630 or aua:M673_00830 or vex:VEA_003354 or dwd:DSCW_59070 or vbr:A6E01_08840 or ror:RORB6_13920 or ala:BFG52_14760 or bsed:DN745_17225 or vtu:IX91_16590 or ibu:IB211_01449c or ppen:T256_04190 | -
3-oxo-dodecanoyl-[acyl-carrier protein] synthase | Decanoyl-ACP + Malonyl-acyl-carrierprotein- ⇌ 3-oxododecanoyl-acp + CO2 + ACP | cytosol | 2.3.1.179, 2.3.1.180, 2.3.1.41 | vbr:A6E01_08505 or vtu:IX91_16600 or vph:VPUCM_0982 or vbr:A6E01_08830 or aok:A3BBH6_12050 or mfla:GO485_08230 or taj:C1A40_11215 | -
3-Oxo-Dodecanoyl-[Acyl-Carrier Protein] Reductase | NADP + D-3-Hydroxydodecanoyl-[acp] ⇌ NADPH + 3-oxododecanoyl-acp | cytosol | 1.1.1.100, 2.3.1.85, 2.3.1.86 | wfu:AXE80_01330 or vpk:M636_02345 or roc:HF520_05630 or aua:M673_00830 or vex:VEA_003354 or dwd:DSCW_59070 or vbr:A6E01_08840 or ror:RORB6_13920 or ala:BFG52_14760 or bsed:DN745_17225 or vtu:IX91_16590 or ibu:IB211_01449c or ppen:T256_04190 | -
3-Oxoacyl-[Acyl-Carrier-Protein] Synthase Homolog | hexadecanoyl-acp + H+ + Malonyl-acyl-carrierprotein- ⇌ 3-Oxostearoyl-[acp] + CO2 + ACP | cytosol | 2.3.1.-, 2.3.1.179, 2.3.1.41 | vbr:A6E01_08505 or vtu:IX91_16600 or vph:VPUCM_0982 or vbr:A6E01_08830 or aok:A3BBH6_12050 or mfla:GO485_08230 or taj:C1A40_11215 | -
Fatty-Acid Synthase | (R)-3-Hydroxyoctanoyl-[acyl-carrier protein] ⇌ (2E)-Octenoyl-[acp] + H2O | cytosol | 2.3.1.85, 2.3.1.86, 4.2.1.58 | vbr:A6E01_06600 or vbr:A6E01_09670 or rgl:CS053_06415 | -
Trans Oct-2-Enoyl-[Acp] Reductase | NAD + Octanoyl-ACP ⇌ NADH + H+ + (2E)-Octenoyl-[acp] | cytosol | 1.3.1.9, 2.3.1.86 | stk:STP_0206 or vbr:A6E01_05885 or vbr:A6E01_16260 | -
Fatty-Acid Synthase | D-3-Hydroxyhexanoyl-[acp] ⇌ (2E)-Hexenoyl-[acp] + H2O | cytosol | 2.3.1.85, 2.3.1.86, 4.2.1.58 | vbr:A6E01_06600 or vbr:A6E01_09670 or rgl:CS053_06415 | -
Trans Hex-2-Enoyl-[Acp]-Reductase | NAD + Hexanoyl-ACP ⇌ NADH + H+ + (2E)-Hexenoyl-[acp] | cytosol | 1.3.1.9, 2.3.1.86 | stk:STP_0206 or vbr:A6E01_05885 or vbr:A6E01_16260 | -
Fatty-Acid Synthase | (R)-3-Hydroxydecanoyl-[acyl-carrier protein] ⇌ H2O + H+ + (2E)-Decenoyl-[acp] | cytosol | 2.3.1.85, 2.3.1.86, 4.2.1.58 | vbr:A6E01_06600 or vbr:A6E01_09670 or rgl:CS053_06415 | -
decenoyl-[acyl-carrier-protein] delta2-trans-delta3-cis-isomerase | (2E)-Decenoyl-[acp] ⇌ cis-3-Decenoyl-[acyl-carrier protein] | cytosol | 5.3.3.14 | vbr:A6E01_06600 | -
2enoyl-acp reductase (c10:0) | NAD + Decanoyl-ACP ⇌ NADH + 2 H+ + (2E)-Decenoyl-[acp] | cytosol | 1.3.1.9, 2.3.1.86 | stk:STP_0206 or vbr:A6E01_05885 or vbr:A6E01_16260 | -
Crotonoyl-[Acyl-Carrier-Protein] Hydratase | (R)-3-Hydroxybutanoyl-[acyl-carrier protein] ⇌ But-2-enoyl-[acyl-carrier protein] + H2O | cytosol | 4.2.1.58 | vbr:A6E01_06600 or vbr:A6E01_09670 or rgl:CS053_06415 | -
2enoyl-acp reductase (c4:0) | NAD + Butyryl-ACP ⇌ NADH + 2 H+ + But-2-enoyl-[acyl-carrier protein] | cytosol | 1.3.1.9, 2.3.1.86 | stk:STP_0206 or vbr:A6E01_05885 or vbr:A6E01_16260 | -
Fatty-Acid Synthase | D-3-Hydroxydodecanoyl-[acp] ⇌ (2E)-Dodecenoyl-[acp] + H2O | cytosol | 2.3.1.85, 2.3.1.86, 4.2.1.58 | vbr:A6E01_06600 or vbr:A6E01_09670 or rgl:CS053_06415 | -
Trans Dodec-2-Enoyl-[Acp] Reductase | NAD + Dodecanoyl-ACP ⇌ NADH + 2 H+ + (2E)-Dodecenoyl-[acp] | cytosol | 1.3.1.9, 2.3.1.86 | stk:STP_0206 or vbr:A6E01_05885 or vbr:A6E01_16260 | -
Fatty-Acid Synthase | HMA ⇌ (2E)-Tetradecenoyl-[acp] + H2O | cytosol | 2.3.1.85, 2.3.1.86, 4.2.1.59 | vbr:A6E01_06600 or vbr:A6E01_09670 or rgl:CS053_06415 | -
C-acyltransferase(decarboxylating, oxoacyl- and enoyl-reducing) | NAD + Myristoyl-ACP ⇌ NADH + 2 H+ + (2E)-Tetradecenoyl-[acp] | cytosol | 1.3.1.9, 2.3.1.86 | stk:STP_0206 or vbr:A6E01_05885 or vbr:A6E01_16260 | -
Fatty-Acid Synthase | R-3-hydroxypalmitoyl-acyl-carrierprotein- + 2 H+ ⇌ (2E)-Hexadecenoyl-[acp] + H2O | cytosol | 2.3.1.85, 2.3.1.86, 4.2.1.61 | vbr:A6E01_06600 or vbr:A6E01_09670 or rgl:CS053_06415 | -
2enoyl-acp reductase (c16:0) | NAD + hexadecanoyl-acp ⇌ NADH + H+ + (2E)-Hexadecenoyl-[acp] | cytosol | 1.3.1.9, 2.3.1.86 | stk:STP_0206 or vbr:A6E01_05885 or vbr:A6E01_16260 | -
Acyl-Coenzyme A Ligase | Palmitate + ATP + CoA → Palmitoyl-CoA + PPi + AMP + H+ | cytosol | 6.2.1.3 | vbr:A6E01_01675 or bgm:CAL15_20670 or vbr:A6E01_02845 or vbr:A6E01_09085 or vbr:A6E01_07845 or bui:AX768_29915 | -

Genes: vbr:A6E01_08480, vbr:A6E01_12230, vbr:A6E01_12235, vbr:A6E01_09645, vbr:A6E01_06600, vbr:A6E01_09670, rgl:CS053_06415, vbr:A6E01_08505, vtu:IX91_16600, vph:VPUCM_0982, vbr:A6E01_08830, aok:A3BBH6_12050, mfla:GO485_08230, taj:C1A40_11215, wfu:AXE80_01330, vpk:M636_02345, roc:HF520_05630, aua:M673_00830, vex:VEA_003354, dwd:DSCW_59070, vbr:A6E01_08840, ror:RORB6_13920, ala:BFG52_14760, bsed:DN745_17225, vtu:IX91_16590, ibu:IB211_01449c, ppen:T256_04190, vbr:A6E01_01675, bgm:CAL15_20670, vbr:A6E01_02845, vbr:A6E01_09085, vbr:A6E01_07845, bui:AX768_29915, stk:STP_0206, vbr:A6E01_05885, vbr:A6E01_16260, vbr:A6E01_08845

Subsystem: Fatty acid biosynthesis